Pyridoxal 5'-phosphate salvage pathway

Organism: Salvia hispanica
Source: Plant Reactome R-SHI-1119534; GO: pyridoxal 5'-phosphate salvage (GO:0009443)

Inferred computationally, by protein orthology, from the curated rice pathway; names of forms and residue numbers follow that pathway's proteins.

Parent pathway: Cofactor biosyntheses

Steps, following the curated links (steps without a link are placed after those that make their inputs):

(1) ATP+pyridoxamine->ADP+pyridoxamine 5'-phosphate
Inputs: ATP + PXA
Outputs: PXAP + ADP
Takes place in: cytosol
Catalyst: Homologues of pyridoxal kinase (LOC_OS12G40830.1), pyridoxal kinase activity (EC 2.7.1.35)
Where:
  PXA = pyridoxamine
  PXAP = pyridoxamine 5'-phosphate
  Homologues of pyridoxal kinase (LOC_OS12G40830.1) = any of g26086, g20236
Next: step 2

(2) Pyridoxamine-phosphate oxidase
Inputs: PXAP + H2O + O2
Outputs: H2O2 + NH3 + PXLP
Takes place in: cytosol
Catalyst: pyridoxal 5'-phosphate synthase, pyridoxamine phosphate oxidase activity (EC 1.4.3.5)
Where:
  PXLP = pyridoxal 5'-phosphate(2-)
  pyridoxal 5'-phosphate synthase = any of g22986, Homologues of pyridoxamine 5'-phosphate oxidase family protein (LOC_OS10G23120.1)
  Homologues of pyridoxamine 5'-phosphate oxidase family protein (LOC_OS10G23120.1) = any of g14937, g23426

(3) pyridoxal 5'-phosphate synthase
Inputs: PDXP + O2
Outputs: H2O2 + PXLP
Takes place in: cytosol
Catalyst: pyridoxal 5'-phosphate synthase, pyridoxamine phosphate oxidase activity (EC 1.4.3.5)
Where:
  PDXP = pyridoxine 5'-phosphate

(4) Pyridoxal kinase
Inputs: ATP + PXL
Outputs: ADP + PXLP
Takes place in: cytosol
Catalyst: Homologues of pyridoxal kinase (LOC_OS12G40830.1), pyridoxal kinase activity (EC 2.7.1.35)
Where:
  PXL = pyridoxal

Members (5): g14937, g20236, g22986, g23426, g26086